NAD(+) biosynthesis in Micromonospora craniellae

Class: Cofactor biosynthesis. Proteins placed by automatic annotation (unreviewed entries).

Sub-pathway: iminoaspartate from L-aspartate (oxidase route)
Step 1 of 1: L-aspartate oxidase (EC 1.4.3.16). Genes: D0Q02_08290 (A0A372G252)
  L-aspartate + O2 = iminosuccinate + H2O2 [RHEA:25876]

Sub-pathway: nicotinate D-ribonucleotide from nicotinate
Step 1 of 1: nicotinate phosphoribosyltransferase (EC 6.3.4.21). Genes: D0Q02_17190 (A0A372FX57)
  5-phospho-alpha-D-ribose 1-diphosphate + nicotinate + ATP + H2O = nicotinate beta-D-ribonucleotide + ADP + phosphate + diphosphate [RHEA:36163]

Sub-pathway: quinolinate from L-kynurenine
Step 1 of 3: kynurenine 3-monooxygenase (EC 1.14.13.9). Genes: kmo (D0Q02_25000, A0A372FT92)
  L-kynurenine + NADPH + O2 + H(+) = 3-hydroxy-L-kynurenine + NADP(+) + H2O [RHEA:20545]
Step 2 of 3: kynureninase (EC 3.7.1.3). Genes: kynU (D0Q02_25005, A0A372FTJ5)
  L-kynurenine + H2O = anthranilate + L-alanine + H(+) [RHEA:16813]
  3-hydroxy-L-kynurenine + H2O = 3-hydroxyanthranilate + L-alanine + H(+) [RHEA:25143]
Step 3 of 3: 3-hydroxyanthranilate 3,4-dioxygenase (EC 1.13.11.6). Genes: nbaC (D0Q02_24975, A0A372FTS9)
  3-hydroxyanthranilate + O2 = (2Z,4Z)-2-amino-3-carboxymuconate 6-semialdehyde [RHEA:17953]

Sub-pathway: quinolinate from iminoaspartate
Step 1 of 1: quinolinate synthase (EC 2.5.1.72). Genes: nadA (D0Q02_13880, A0A372FZS8)
  iminosuccinate + dihydroxyacetone phosphate = quinolinate + phosphate + 2 H2O + H(+) [RHEA:25888]

Sub-pathway: nicotinate D-ribonucleotide from quinolinate
Step 1 of 1: nicotinate-nucleotide diphosphorylase (carboxylating) (EC 2.4.2.19). Genes: nadC (D0Q02_08295, A0A372G2I1)
  nicotinate beta-D-ribonucleotide + CO2 + diphosphate = quinolinate + 5-phospho-alpha-D-ribose 1-diphosphate + 2 H(+) [RHEA:12733]

Sub-pathway: deamido-NAD(+) from nicotinate D-ribonucleotide
Step 1 of 1: nicotinate-nucleotide adenylyltransferase (EC 2.7.7.18). Genes: nadD (D0Q02_19885, A0A372FVS5)
  nicotinate beta-D-ribonucleotide + ATP + H(+) = deamido-NAD(+) + diphosphate [RHEA:22860]

Sub-pathway: NAD(+) from deamido-NAD(+) (L-Gln route)
Step 1 of 1: NAD(+) synthase (glutamine-hydrolyzing) (EC 6.3.5.1). Genes: nadE (D0Q02_13680, A0A372FYN4), nadE (D0Q02_12560, A0A372FZV9)
  deamido-NAD(+) + L-glutamine + ATP + H2O = L-glutamate + AMP + diphosphate + NAD(+) + H(+) [RHEA:24384]
